MapMan bin: Vesicle trafficking > multi-pathway trafficking regulation > clathrin coated vesicle (CCV) machinery > CCV accessory factor activities > accessory protein (PlCALM3)
Species: Oryza sativa Japonica Group
Database: MapMan bin assignment (MapMan store resource 541)
Identifier: 22.5.1.8.7
Parent bin: Vesicle trafficking > multi-pathway trafficking regulation > clathrin coated vesicle (CCV) machinery > CCV accessory factor activities

Genes assigned to this bin (2):
- LOC4340282 (putative clathrin assembly protein At5g35200)
- LOC4331047 (putative clathrin assembly protein At5g35200)
